Chorismate biosynthesis in Psychrobacter phenylpyruvicus

Class: Metabolic intermediate biosynthesis. Proteins placed by automatic annotation (unreviewed entries).

Sub-pathway: chorismate from D-erythrose 4-phosphate and phosphoenolpyruvate
Step 1 of 7: 3-deoxy-7-phosphoheptulonate synthase (EC 2.5.1.54). Genes: aroF (NCTC10526_01459, A0A379LMV9)
  D-erythrose 4-phosphate + phosphoenolpyruvate + H2O = 7-phospho-2-dehydro-3-deoxy-D-arabino-heptonate + phosphate [RHEA:14717]
Step 2 of 7: 3-dehydroquinate synthase (EC 4.2.3.4). Genes: aroB (NCTC10526_01991, A0A379LP36)
  7-phospho-2-dehydro-3-deoxy-D-arabino-heptonate = 3-dehydroquinate + phosphate [RHEA:21968]
Step 3 of 7: 3-dehydroquinate dehydratase (EC 4.2.1.10). Genes: aroQ (NCTC10526_01615, A0A379LN18)
  3-dehydroquinate = 3-dehydroshikimate + H2O [RHEA:21096]
Step 4 of 7: shikimate dehydrogenase (NADP(+)) (EC 1.1.1.25). Genes: aroE (NCTC10526_02336, A0A379LQ37)
  shikimate + NADP(+) = 3-dehydroshikimate + NADPH + H(+) [RHEA:17737]
Step 5 of 7: shikimate kinase (EC 2.7.1.71). Genes: aroK (NCTC10526_01992, A0A379LM46)
  shikimate + ATP = 3-phosphoshikimate + ADP + H(+) [RHEA:13121]
Step 6 of 7: 3-phosphoshikimate 1-carboxyvinyltransferase (EC 2.5.1.19). Genes: aroA (NCTC10526_01066, A0A379LJJ9)
  3-phosphoshikimate + phosphoenolpyruvate = 5-O-(1-carboxyvinyl)-3-phosphoshikimate + phosphate [RHEA:21256]
Step 7 of 7: chorismate synthase (EC 4.2.3.5). Genes: aroC (NCTC10526_01451, A0A379LMV8)
  5-O-(1-carboxyvinyl)-3-phosphoshikimate = chorismate + phosphate [RHEA:21020]
